A KEGG organism pathway
Organism: Actinobacillus porcitonsillarum (Prokaryotes > Bacteria > other Gammaproteobacteria > Actinobacillus)
The steps and any description are KEGG's general ones. This genome's genes are matched to them by orthology.

Interactions and regulation (reference wiring, genes placed by orthology)
DDU33_09570 [sapA] binds DDU33_09565 [sapB].
DDU33_09555 [sapD] binds DDU33_09565 [sapB].
DDU33_04510 [sapF] binds DDU33_09560 [sapC].
DDU33_04940 [cutF] activates DDU33_08430 [cpxA].
DDU33_08430 [cpxA] activates DDU33_08425 [cpxR].
DDU33_08425 [cpxR] induces expression of DDU33_00020 [amiABC] and DDU33_01915 [dsbA]/DDU33_00910 [dsbA].
DDU33_07530 [acrA] binds DDU33_07535 [acrB].
DDU33_06295 [lpxA] activates KDO2-lipid A.

Genes
DDU33_04575: phosphoethanolamine transferase [K03760; EC 2.7.8.43]
DDU33_09570: ABC transporter substrate-binding protein [K19226]
DDU33_09565: peptide ABC transporter permease [K19227]
DDU33_09560: antimicrobial peptide ABC transporter permease SapC [K19228]
DDU33_09555: peptide ABC transporter ATP-binding protein [K19229]
DDU33_04510: peptide ABC transporter ATP-binding protein [K19230]
DDU33_04940: hypothetical protein [K06079]
DDU33_08430: two-component system sensor histidine kinase CpxA [K07640; EC 2.7.13.3]
DDU33_08425: DNA-binding response regulator [K07662]
DDU33_00020: N-acetylmuramoyl-L-alanine amidase [K01448; EC 3.5.1.28]
DDU33_01915: thiol disulfide oxidoreductase [K03673; EC 1.8.4.15]
DDU33_00910: thiol:disulfide interchange protein [K03673; EC 1.8.4.15]
DDU33_07530: efflux transporter periplasmic adaptor subunit [K03585]
DDU33_07535: transporter [K18138]
DDU33_06295: acyl-ACP--UDP-N-acetylglucosamine O-acyltransferase [K00677; EC 2.3.1.129]

The pathway described above: Cationic antimicrobial peptide (CAMP) resistance - Actinobacillus porcitonsillarum
KEGG pathway apor01503
Class: Human Diseases > Drug resistance: antimicrobial
